A KEGG organism pathway
Organism: Saccharothrix camelliae (Prokaryotes > Bacteria > Actinomycetota > Saccharothrix)
Genes are placed on KEGG's reference pathway by orthology. The organism may not use every step.
Only part of this genome's gene assignments is listed here.

## Reactions
* 2,3,4,5-Tetrahydrodipicolinate => N-Succinyl-2-L-amino-6-oxoheptanedioate. Succinyl-CoA + 2,3,4,5-Tetrahydrodipicolinate + H2O <=> CoA + N-Succinyl-2-L-amino-6-oxoheptanedioate (R04365, EC 2.3.1.117). Catalysed by 2,3,4,5-tetrahydropyridine-2,6-dicarboxylate N-succinyltransferase: dapD (AB0F89_02905).

This pathway is Lysine biosynthesis - Saccharothrix camelliae.
KEGG pathway scah00300
Class: Metabolism > Amino acid metabolism
